One subsystem of EMBL GEMs Mycobacterium shimoidei DSM 44152, a genome-scale metabolic model of Mycobacterium shimoidei DSM 44152: 18 reactions and 31 genes.
The model file names no subsystems; reactions are grouped by the subsystem or pathway that their identifiers have in BiGG, VMH, KEGG or MetaCyc, so a group may be only a fragment of its pathway.

1. Cytochrome oxidase bo3 (ubiquinol-8: 4 protons) (periplasm)
   4 H+ [cytosol] + 0.5 O2 [cytosol] + Ubiquinol-8 [cytosol] -> H2O [cytosol] + Ubiquinone-8 [cytosol] + 4 H+ [periplasm]

2. Formate dehydrogenase (quinone-8: 2 protons), EC 1.2.2.1
   Formate [cytosol] + 3 H+ [cytosol] + Ubiquinone-8 [cytosol] -> CO2 [cytosol] + Ubiquinol-8 [cytosol] + 2 H+ [extracellular space]
   Genes: WP_069397724.1

3. Glucose dehydrogenase (ubiquinone-8 as acceptor) (periplasm)
   Ubiquinone-8 [cytosol] + D-Glucose [periplasm] + H2O [periplasm] -> Ubiquinol-8 [cytosol] + D-Gluconate [periplasm] + H+ [periplasm]
   Genes: WP_069394997.1

4. L-Lactate dehydrogenase (ubiquinone), EC 1.1.2.3
   L-Lactate + Ubiquinone-8 -> Pyruvate + Ubiquinol-8  (cytosol)
   Genes: WP_069396070.1 or WP_069397801.1

5. Pyruvate oxidase
   H2O + Pyruvate + Ubiquinone-8 -> Acetate + CO2 + Ubiquinol-8  (cytosol)
   Genes: WP_069397237.1

6. NADH dehydrogenase (ubiquinone-8 )
   H+ + NADH + Ubiquinone-8 -> NAD+ + Ubiquinol-8  (cytosol)
   Genes: WP_069395952.1 or WP_069396088.1 or WP_069396124.1

7. NADH dehydrogenase (demethylmenaquinone-8 & 0 protons)
   2-Demethylmenaquinone 8 + H+ + NADH -> 2-Demethylmenaquinol 8 + NAD+  (cytosol)
   Genes: WP_069396088.1 or WP_069396124.1

8. NADPH Quinone Reductase (Ubiquinone-8)
   H+ + NADPH + Ubiquinone-8 -> NADP+ + Ubiquinol-8  (cytosol)
   Genes: WP_069396424.1

9. NAD transhydrogenase, EC 1.6.1.3
   NAD+ + NADPH -> NADH + NADP+  (cytosol)
   Genes: WP_069394207.1 and WP_069394208.1 and WP_069394209.1

10. Nitrate reductase (Ubiquinol-8)
   2 H+ [cytosol] + Nitrate [cytosol] + Ubiquinol-8 [cytosol] -> H2O [cytosol] + Nitrite [cytosol] + Ubiquinone-8 [cytosol] + 2 H+ [extracellular space]
   Genes: WP_069396970.1 and WP_069396971.1 and WP_069396972.1 and WP_069396973.1

11. Nitrite Reductase (NADH), EC 1.7.1.4
   5 H+ + 3 NADH + Nitrite -> 2 H2O + 3 NAD+ + Ammonium  (cytosol)
   Genes: WP_069394614.1 and WP_069397127.1 and WP_084226535.1

12. QRr
   H+ + NADPH + Ubiquinone -> NADP+ + Ubiquinol  (cytosol)
   Genes: WP_069397324.1

13. Thioredoxin reductase (NADPH), EC 1.8.1.9
   H+ + NADPH + Oxidized thioredoxin -> NADP+ + Reduced thioredoxin  (cytosol)
   Genes: WP_069394090.1 or WP_069394834.1 or WP_069396446.1 or WP_069396489.1

14. CYO1a
   2 H+ [cytosol] + 2 Ferricytochrome c [cytosol] + Ubiquinol [cytosol] -> 2 H+ [extracellular space] + 2 Ferrocytochrome c C42H53FeN8O6S2 [cytosol] + Ubiquinone [cytosol]
   Genes: WP_069396290.1 and WP_069396291.1 and WP_069396315.1

15. CYO1b
   0.5 O2 + 2 Ferrocytochrome c C42H53FeN8O6S2 -> H2O + 2 Ferricytochrome c  (cytosol)
   Genes: WP_069395040.1 and WP_069396292.1 and WP_069397830.1 and WP_084226460.1

16. L-Lactate dehydrogenase (menaquinone), EC 1.1.2.3
   L-Lactate + Menaquinone 8 -> Menaquinol 8 + Pyruvate  (cytosol)
   Genes: WP_069396070.1 or WP_069397801.1

17. Nitrate reductase (Menaquinol-8)
   2 H+ [cytosol] + Menaquinol 8 [cytosol] + Nitrate [cytosol] -> H2O [cytosol] + Menaquinone 8 [cytosol] + Nitrite [cytosol] + 2 H+ [extracellular space]
   Genes: WP_069396970.1 and WP_069396971.1 and WP_069396972.1 and WP_069396973.1

18. NADH dehydrogenase (menaquinone-8 & 0 protons)
   H+ + Menaquinone 8 + NADH -> Menaquinol 8 + NAD+  (cytosol)
   Genes: WP_069396088.1 or WP_069396124.1

Genes: WP_069396290.1, WP_069396291.1, WP_069396315.1, WP_069395040.1, WP_069396292.1, WP_069397830.1, WP_084226460.1, WP_069397724.1, WP_069394997.1, WP_069396070.1, WP_069397801.1, WP_069396088.1, WP_069396124.1, WP_069395952.1, WP_069396424.1, WP_069394207.1, WP_069394208.1, WP_069394209.1, WP_069396970.1, WP_069396971.1, WP_069396972.1, WP_069396973.1, WP_069394614.1, WP_069397127.1, WP_084226535.1, WP_069397237.1, WP_069397324.1, WP_069394090.1, WP_069394834.1, WP_069396446.1, WP_069396489.1

Subsystem: Oxidative Phosphorylation